One subsystem of EMBL GEMs Pajaroellobacter abortibovis BTF92 0548A 99 0131, a genome-scale metabolic model of Pajaroellobacter abortibovis BTF92 0548A 99 0131: 27 reactions and 6 genes.
The model file names no subsystems; reactions are grouped by the subsystem or pathway that their identifiers have in BiGG, VMH, KEGG or MetaCyc, so a group may be only a fragment of its pathway.

1. Acetaldehyde reversible transport
   Acetaldehyde [extracellular space] <-> Acetaldehyde [cytosol]
   Genes: none (spontaneous)

2. N-acetylneuraminate proton symport
   N-Acetylneuraminate [extracellular space] + H+ [extracellular space] -> N-Acetylneuraminate [cytosol] + H+ [cytosol]
   Genes: WP_075277036.1

3. Aspartate transport via proton symport (2 H)
   L-Aspartate [extracellular space] + 2 H+ [extracellular space] -> L-Aspartate [cytosol] + 2 H+ [cytosol]
   Genes: WP_083604173.1

4. L-asparate transport via proton symport (3 H)
   L-Aspartate [extracellular space] + 3 H+ [extracellular space] -> L-Aspartate [cytosol] + 3 H+ [cytosol]
   Genes: WP_083604243.1

5. Benzoate transport (diffusion)
   Benzoate [extracellular space] <-> Benzoate [cytosol]
   Genes: none (spontaneous)

6. CO2 transporter via diffusion
   CO2 [extracellular space] <-> CO2 [cytosol]
   Genes: none (spontaneous)

7. Fumarate transport via proton symport (2 H)
   Fumarate [extracellular space] + 2 H+ [extracellular space] -> Fumarate [cytosol] + 2 H+ [cytosol]
   Genes: WP_083604173.1

8. Fumarate transport via proton symport (3 H)
   Fumarate [extracellular space] + 3 H+ [extracellular space] -> Fumarate [cytosol] + 3 H+ [cytosol]
   Genes: WP_083604243.1

9. H2O transport via diffusion
   H2O [extracellular space] <-> H2O [cytosol]
   Genes: none (spontaneous)

10. H2St
   Hydrogen sulfide [extracellular space] <-> Hydrogen sulfide [cytosol]
   Genes: none (spontaneous)

11. L lactate reversible transport via proton symport
   H+ [extracellular space] + L-Lactate [extracellular space] <-> H+ [cytosol] + L-Lactate [cytosol]

12. Malate transport via proton symport (2 H)
   2 H+ [extracellular space] + L-Malate [extracellular space] -> 2 H+ [cytosol] + L-Malate [cytosol]
   Genes: WP_083604173.1

13. Malate transport via proton symport (3 H)
   3 H+ [extracellular space] + L-Malate [extracellular space] -> 3 H+ [cytosol] + L-Malate [cytosol]
   Genes: WP_083604243.1

14. Ammonia reversible transport
   Ammonium [extracellular space] <-> Ammonium [cytosol]
   Genes: none (spontaneous)

15. O2 transport  diffusion
   O2 [extracellular space] <-> O2 [cytosol]
   Genes: none (spontaneous)

16. Phosphate reversible transport via symport
   H+ [extracellular space] + Phosphate [extracellular space] <-> H+ [cytosol] + Phosphate [cytosol]
   Genes: WP_075276892.1

17. L proline reversible transport via proton symport
   H+ [extracellular space] + L-Proline [extracellular space] <-> H+ [cytosol] + L-Proline [cytosol]
   Genes: WP_075277036.1

18. Putrescine/ornithine antiporter
   Ornithine [cytosol] + Putrescine [extracellular space] <-> Putrescine [cytosol] + Ornithine [extracellular space]
   Genes: WP_075276515.1

19. Pyridoxine transport via diffusion
   Pyridoxine [extracellular space] <-> Pyridoxine [cytosol]

20. Spermidine transport out via proton antiport
   Spermidine [cytosol] + H+ [extracellular space] -> H+ [cytosol] + Spermidine [extracellular space]
   Genes: WP_075275887.1

21. Succinate transport via proton symport (2 H)
   2 H+ [extracellular space] + Succinate [extracellular space] -> 2 H+ [cytosol] + Succinate [cytosol]
   Genes: WP_083604173.1

22. Succinate transport via proton symport
   H+ [extracellular space] + Succinate [extracellular space] <-> H+ [cytosol] + Succinate [cytosol]
   Genes: WP_083604173.1

23. Succintate transport via proton symport (3 H)
   3 H+ [extracellular space] + Succinate [extracellular space] -> 3 H+ [cytosol] + Succinate [cytosol]
   Genes: WP_083604243.1

24. Thiamine transport in via proton symport
   H+ [extracellular space] + Thiamin [extracellular space] -> H+ [cytosol] + Thiamin [cytosol]

25. L-threonine  via sodium symport
   Sodium [extracellular space] + L-Threonine [extracellular space] -> Sodium [cytosol] + L-Threonine [cytosol]

26. Uracil transport via facilated diffusion
   Uracil [extracellular space] <-> Uracil [cytosol]

27. Urea transport via facilitate diffusion
   Urea [extracellular space] <-> Urea [cytosol]

Subsystem: Transport, extracellular